Lipid A biosynthesis in Cronobacter sakazakii ATCC 29544

Genome GCF_000982825.1 (Gammaproteobacteria); 9 of 9 orthologous groups present.

- LpxA, Acyl-[acyl carrier protein]--UDP-N-acetylglucosamine O-acyltransferase (COG1043; EC 2.3.1.129): CSK29544_RS00445 (WP_029039294.1, 262 aa), CSK29544_RS12900 (WP_007901765.1, 212 aa)
  a (3R)-hydroxyacyl-[ACP] + UDP-N-acetyl-alpha-D-glucosamine = a UDP-3-O-[(3R)-3-hydroxyacyl]-N-acetyl-alpha-D-glucosamine + holo-[ACP]
- LpxC, UDP-3-O-acyl-N-acetylglucosamine deacetylase (COG0774; EC 3.5.1.108): CSK29544_RS00875 (WP_004388392.1, 305 aa)
  a UDP-3-O-[(3R)-3-hydroxyacyl]-N-acetyl-alpha-D-glucosamine + H2O = a UDP-3-O-[(3R)-3-hydroxyacyl]-alpha-D-glucosamine + acetate
- LpxD, UDP-3-O-[3-hydroxymyristoyl] glucosamine N-acyltransferase (COG1044; EC 2.3.1.191): CSK29544_RS00455 (WP_007896697.1, 341 aa)
  a UDP-3-O-[(3R)-3-hydroxyacyl]-alpha-D-glucosamine + a (3R)-hydroxyacyl-[ACP] = a UDP-2-N,3-O-bis[(3R)-3-hydroxyacyl]-alpha-D-glucosamine + holo-[ACP] + H(+)
- LpxB, Lipid A disaccharide synthetase (COG0763; EC 2.4.1.182): CSK29544_RS00440 (WP_007896695.1, 380 aa)
  a lipid X + a UDP-2-N,3-O-bis[(3R)-3-hydroxyacyl]-alpha-D-glucosamine = a lipid A disaccharide + UDP + H(+)
- LpxK, Tetraacyldisaccharide-1-P 4'-kinase (Lipid A 4'-kinase) (COG1663; EC 2.7.1.130): CSK29544_RS18340 (WP_007898156.1, 325 aa)
  a lipid A disaccharide + ATP = a lipid IVA + ADP + H(+)
- KdsA, 3-deoxy-D-manno-octulosonic acid (KDO) 8-phosphate synthase (COG2877; EC 2.5.1.55): CSK29544_RS13825 (WP_004388052.1, 284 aa)
  D-arabinose 5-phosphate + phosphoenolpyruvate + H2O = 3-deoxy-alpha-D-manno-2-octulosonate-8-phosphate + phosphate
- KdsB, CMP-2-keto-3-deoxyoctulosonic acid synthetase (COG1212; EC 2.7.7.38): CSK29544_RS18325 (WP_007898148.1, 248 aa)
  3-deoxy-alpha-D-manno-oct-2-ulosonate + CTP = CMP-3-deoxy-beta-D-manno-octulosonate + diphosphate
- KdtA, 3-deoxy-D-manno-octulosonic-acid transferase (COG1519; EC 2.4.99.12;EC 2.4.99.13): CSK29544_RS05095 (WP_007894819.1, 424 aa)
  a lipid IVA + CMP-3-deoxy-beta-D-manno-octulosonate = an alpha-Kdo-(2->6)-lipid IVA + CMP + H(+); an alpha-Kdo-(2->6)-lipid IVA + CMP-3-deoxy-beta-D-manno-octulosonate = an alpha-Kdo-(2->4)-alpha-Kdo-(2->6)-lipid IVA + CMP + H(+)
- LpxP, Palmitoleoyl-ACP: Kdo2-lipid-IV acyltransferase (COG1560; EC 2.3.1.242): CSK29544_RS13310 (WP_007900717.1, 322 aa), CSK29544_RS17870 (WP_007849245.1, 306 aa), CSK29544_RS20760 (WP_007898772.1, 307 aa)
  (9Z)-hexadecenoyl-[ACP] + alpha-Kdo-(2->4)-alpha-Kdo-(2->6)-lipid IVA (E. coli) = (9Z)-hexadecenoyl-(Kdo)2-lipid IVA (E. coli) + holo-[ACP]
